# Coenzyme metabolism > tetrapyrrol biosynthesis > protoporphyrin IX formation

Organism: Saccharum spontaneum
Source: MapMan bin assignment (PLAZA 5.0)

Coenzyme metabolism > tetrapyrrol biosynthesis > protoporphyrin IX formation > uroporphyrinogen III decarboxylase (7):
- Sspon.01G0009180-1A
- Sspon.01G0009180-2D
- Sspon.01G0009190-2B
- Sspon.03G0011060-1A
- Sspon.03G0011060-2B
- Sspon.03G0011060-3C
- Sspon.03G0011060-4D

Coenzyme metabolism > tetrapyrrol biosynthesis > protoporphyrin IX formation > coproporphyrinogen III oxidase activities (10):
Sspon.05G0031020-1P, Sspon.06G0009160-1P, Sspon.06G0009160-1A, Sspon.05G0031020-1C, Sspon.06G0009160-2D, Sspon.01G0001250-3D, Sspon.01G0001250-2P, Sspon.05G0031020-2D, Sspon.01G0001250-1T, Sspon.01G0001250-2C

Coenzyme metabolism > tetrapyrrol biosynthesis > protoporphyrin IX formation > protoporphyrinogen IX oxidase (4):
Sspon.03G0015930-1A Sspon.03G0034570-1B Sspon.03G0034570-2C Sspon.03G0034570-3D

Identifier: 7.12.4
Parent bin: Coenzyme metabolism > tetrapyrrol biosynthesis
Child terms with annotated genes: Coenzyme metabolism > tetrapyrrol biosynthesis > protoporphyrin IX formation > uroporphyrinogen III decarboxylase (7); Coenzyme metabolism > tetrapyrrol biosynthesis > protoporphyrin IX formation > coproporphyrinogen III oxidase activities (10); Coenzyme metabolism > tetrapyrrol biosynthesis > protoporphyrin IX formation > protoporphyrinogen IX oxidase (4)
